Organism: Spongiivirga citrea. Proteins placed by automatic annotation (unreviewed entries).

Sub-pathway: L-leucine from 3-methyl-2-oxobutanoate
Step 2 of 4: 3-isopropylmalate dehydratase (EC 4.2.1.33). Genes: leuD (GWK10_04235, A0A6M0CHG5), leuC (GWK10_04240, A0A6M0CKA8)
  (2R,3S)-3-isopropylmalate = (2S)-2-isopropylmalate [RHEA:32287]
Step 3 of 4: 3-isopropylmalate dehydrogenase (EC 1.1.1.85). Genes: leuB (GWK10_04230, A0A6M0CG20)
  (2R,3S)-3-isopropylmalate + NAD(+) = 4-methyl-2-oxopentanoate + CO2 + NADH [RHEA:32271]
Step 4 of 4: branched-chain-amino-acid transaminase (EC 2.6.1.42). Genes: GWK10_15210 (A0A6M0CST5)
  L-isoleucine + 2-oxoglutarate = (S)-3-methyl-2-oxopentanoate + L-glutamate [RHEA:24801]
  L-leucine + 2-oxoglutarate = 4-methyl-2-oxopentanoate + L-glutamate [RHEA:18321]
  L-valine + 2-oxoglutarate = 3-methyl-2-oxobutanoate + L-glutamate [RHEA:24813]

Pathway: L-leucine biosynthesis (amino-acid biosynthesis) in Spongiivirga citrea.
